Heme A biosynthesis in Nitrosomonas mobilis

Class: Porphyrin-containing compound metabolism. Proteins placed by automatic annotation (unreviewed entries).

Sub-pathway: heme A from heme O
Step 1 of 1: heme a synthase (EC 1.17.99.9). Genes: ctaA (NSMM_340059, A0A1G5SD53)
  Fe(II)-heme o + 2 A + H2O = Fe(II)-heme a + 2 AH2 [RHEA:63388]
